Streptomycin biosynthesis - Vibrio metoecus
KEGG pathway vmt00521
Organism: Vibrio metoecus (Prokaryotes > Bacteria > other Gammaproteobacteria > Vibrio)
Projected from a reference pathway through KEGG orthologs, so not all of it need apply to this organism.
Class: Metabolism > Biosynthesis of other secondary metabolites

Streptomycin is an aminocyclitol-aminoglycoside antibiotic produced by Streptomyces griseus. Streptomycin consists of aminocyclitol (streptidine), 6-deoxyhexose (streptose), and N-methyl-L-glucosamine moieties, which are formed by independent biosynthetic pathways. All of the moieties are derived from D-glucose. The streptidine moiety is synthesized via myo-inositol, which is then oxidized at C-1 and transaminated to give scyllo-inosamine. After phosphorylation, the compound is transamidinated by arginine. The same procedure is repeated at the C-3 position. The streptose moiety is made from D-glucose via a dTDP-glucose pathway. The exact biosynthetic route for the N-methyl-L-glucosamine moiety is unknown, though the biosynthetic gene cluster have been proposed.

## Reactions
D-Glucose 1-phosphate <=> D-Glucose 6-phosphate (R08639, EC 5.4.2.2). Catalysed by phosphoglucomutase: pgm (QYQ96_03960).
1D-myo-Inositol 3-phosphate => myo-Inositol. 1D-myo-Inositol 3-phosphate + H2O <=> myo-Inositol + Orthophosphate (R01187, EC 3.1.3.25). Catalysed by myo-inositol-1(or 4)-monophosphatase: suhB (QYQ96_10165).
